A KEGG organism pathway
Organism: Oryctolagus cuniculus (rabbit) (Eukaryotes > Animals > Mammals > Lagomorpha)
Genes are placed on KEGG's reference pathway by orthology. The organism may not use every step.

Interactions and regulation (reference wiring, genes placed by orthology)
RLA-DR-ALPHA group (RLA-DR-ALPHA, 100341358 [MHC2], Orcu-DQA, RLA-DRB1, 100349408 [MHC2], 100349667 [MHC2], Orcu-DRB, RLA-DQB, 100351416 [MHC2], RLA-DMA, 100352672 [MHC2], 100352927 [MHC2], RLA-DMB, 127482571 [MHC2]) activates 108178285 [TRAV]/108175645 [TRBV].
CD40LG activates CD40.
IGGC group (IGGC, IGHM, IGH, 100351810 [IGH], 100353328 [IGH], 100353656 [IGH], 103345968 [IGH], 103345969 [IGH], 103346899 [IGH], 103347021 [IGH], 103347112 [IGH]) binds FCER1A/MS4A2/FCER1G.

Genes
TNF (100009088): tumor necrosis factor [K03156]
CD40 (100349106): CD40 molecule [K03160]
CD40LG (100358388): CD40 ligand [K03161]
IL5 (100358075): interleukin 5 [K05428]
IL4 (100302454): interleukin 4 [K05430]
IL9 (100340820): interleukin 9 [K05432]
IL13 (100358676): interleukin 13 [K05435]
IL10 (100008701): interleukin 10 [K05443]
RLA-DR-ALPHA (100328929): major histocompatibility complex, class II, DR alpha precursor [K06752]
100341358: RLA class II histocompatibility antigen [K06752]
Orcu-DQA (100343144): SLA class II histocompatibility antigen, DQ haplotype D alpha chain [K06752]
RLA-DRB1 (100348904): HLA class II histocompatibility antigen, DRB1-8 beta chain [K06752]
100349408: HLA class II histocompatibility antigen [K06752]
100349667: HLA class II histocompatibility antigen [K06752]
Orcu-DRB (100350168): HLA class II histocompatibility antigen, DRB1-4 beta chain [K06752]
RLA-DRB1 (100350656): HLA class II histocompatibility antigen, DRB1 beta chain [K06752]
RLA-DQB (100351163): HLA class II histocompatibility antigen, DQ beta 1 chain [K06752]
100351416: HLA class II histocompatibility antigen [K06752]
RLA-DMA (100352415): histocompatibility antigen DM heterodimer heavy chain-like precursor [K06752]
100352672: HLA class II histocompatibility antigen [K06752]
100352927: RLA class II histocompatibility antigen [K06752]
RLA-DMB (100355948): histocompatibility antigen DM heterodimer light chain-like precursor [K06752]
127482571: MHC class II antigen [K06752]
IGGC (100009097): Ig gamma chain [K06856]
100351810: uncharacterized LOC100351810 [K06856]
IGHM (100352996): Ig heavy chain V-III region 23 [K06856]
100353328: Ig heavy chain V-II region SESS [K06856]
100353656: uncharacterized LOC100353656 [K06856]
103345968: uncharacterized LOC103345968 [K06856]
103345969: uncharacterized LOC103345969 [K06856]
IGH (103345989): Ig heavy chain V-III region 23 [K06856]
103346899: uncharacterized LOC103346899 [K06856]
103347021: Ig heavy chain Mem5-like [K06856]
103347112: uncharacterized LOC103347112 [K06856]
IGHM (103347220): uncharacterized LOC103347220 [K06856]
FCER1G (103350027): Fc fragment of IgE receptor Ig [K07983]
FCER1A (100349846): Fc fragment of IgE receptor Ia [K08089]
MS4A2 (100351385): membrane spanning 4-domains A2 [K08090]
108178285: T cell receptor alpha chain V region [K10784]
108175645: uncharacterized LOC108175645 [K10785]
PRG2 (103351550): bone marrow proteoglycan [K10786]
EPX (100356393): eosinophil peroxidase [K10788; EC 1.11.1.7]
CCL11 (107546750): chemokine (C-C motif) ligand 11 [K16597]

This pathway is Asthma - Oryctolagus cuniculus (rabbit).
KEGG pathway ocu05310
Class: Human Diseases > Immune disease

Asthma is a complex syndrome with many clinical phenotypes in both adults and children. Its major characteristics include a variable degree of airflow obstruction, bronchial hyperresponsiveness, and airway inflammation. Inhaled allergens encounter antigen presenting cells (APC) that line the airway. Upon recognition of the antigen and activation by APC, naive T cells differentiate into TH2 cells. Activated TH2 stimulate the formation of IgE by B cells. IgE molecules bind to IgE receptors located on mast cells. The crosslinking of mast-cell-bound IgE by allergens leads to the release of biologically active mediators (histamine, leukotrienes) by means of degranulation and, so, to the immediate symptoms of allergy. Mast cells also release chemotactic factors that contribute to the recruitment of inflammatory cells, particularly eosinophils, whose proliferation and differentiation from bone marrow progenitors is promoted by IL-5. The activation of eosinophils leads to release of toxic granules and oxygen free radicals that lead to tissue damage and promote the development of chronic inflammation.
